Organism: Rathayibacter caricis DSM 15933. Proteins placed by automatic annotation (unreviewed entries).

Sub-pathway: (S)-dihydroorotate from bicarbonate
Step 1 of 3: carbamoyl-phosphate synthase (glutamine-hydrolyzing) (EC 6.3.5.5); glutaminase (EC 3.5.1.2). Genes: carA (C1I63_14855, A0A2T4UWU1)
  hydrogencarbonate + L-glutamine + 2 ATP + H2O = carbamoyl phosphate + L-glutamate + 2 ADP + phosphate + 2 H(+) [RHEA:18633]
  L-glutamine + H2O = L-glutamate + NH4(+) [RHEA:15889]
Step 1 of 3: carbamoyl-phosphate synthase (glutamine-hydrolyzing) (EC 6.3.5.5); carbamoyl-phosphate synthase (ammonia) (EC 6.3.4.16). Genes: carB (C1I63_14850, A0A2T4UWT3)
  hydrogencarbonate + L-glutamine + 2 ATP + H2O = carbamoyl phosphate + L-glutamate + 2 ADP + phosphate + 2 H(+) [RHEA:18633]
  hydrogencarbonate + NH4(+) + 2 ATP = carbamoyl phosphate + 2 ADP + phosphate + 2 H(+) [RHEA:18029]
Step 2 of 3: aspartate carbamoyltransferase (EC 2.1.3.2). Genes: pyrB (C1I63_14870, A0A2T4UWW6)
  carbamoyl phosphate + L-aspartate = N-carbamoyl-L-aspartate + phosphate + H(+) [RHEA:20013]
Step 3 of 3: dihydroorotase (EC 3.5.2.3). Genes: pyrC (C1I63_14865, A0A2T4UWT6)
  (S)-dihydroorotate + H2O = N-carbamoyl-L-aspartate + H(+) [RHEA:24296]

Sub-pathway: orotate from (S)-dihydroorotate (quinone route)
Step 1 of 1: dihydroorotate dehydrogenase (quinone) (EC 1.3.5.2). Genes: pyrD (C1I63_15215, A0A2T4UX18)
  (S)-dihydroorotate + a quinone = orotate + a quinol [RHEA:30187]

Sub-pathway: UMP from orotate
Step 1 of 2: orotate phosphoribosyltransferase (EC 2.4.2.10). Genes: pyrE (C1I63_03950, A0A2T4URC2)
  orotidine 5'-phosphate + diphosphate = orotate + 5-phospho-alpha-D-ribose 1-diphosphate [RHEA:10380]
Step 2 of 2: orotidine-5'-phosphate decarboxylase (EC 4.1.1.23). Genes: pyrF (C1I63_14845, A0A2T4UWV6)
  orotidine 5'-phosphate + H(+) = UMP + CO2 [RHEA:11596]

Pathway: UMP biosynthesis via de novo pathway (pyrimidine metabolism) in Rathayibacter caricis DSM 15933.
